Dimethylallyl diphosphate biosynthesis in Nocardia macrotermitis

Class: Isoprenoid biosynthesis. Proteins placed by automatic annotation (unreviewed entries).

Sub-pathway: dimethylallyl diphosphate from (2E)-4-hydroxy-3-methylbutenyl diphosphate
Step 1 of 1: 4-hydroxy-3-methylbut-2-enyl diphosphate reductase (EC 1.17.7.4). Genes: ispH2 (NRB20_28950, A0A7K0D251)
  dimethylallyl diphosphate + 2 oxidized [2Fe-2S]-[ferredoxin] + H2O = (2E)-4-hydroxy-3-methylbut-2-enyl diphosphate + 2 reduced [2Fe-2S]-[ferredoxin] + 2 H(+) [RHEA:24825]
  isopentenyl diphosphate + 2 oxidized [2Fe-2S]-[ferredoxin] + H2O = (2E)-4-hydroxy-3-methylbut-2-enyl diphosphate + 2 reduced [2Fe-2S]-[ferredoxin] + 2 H(+) [RHEA:24488]

Sub-pathway: dimethylallyl diphosphate from isopentenyl diphosphate
Step 1 of 1: isopentenyl-diphosphate Delta-isomerase (EC 5.3.3.2). Genes: idi_2 (NRB20_42030, A0A7K0D893), idi_3 (NRB20_52540, A0A7K0D9C1)
  isopentenyl diphosphate = dimethylallyl diphosphate [RHEA:23284]
